Organism: Zostera marina
Source: MapMan bin assignment (PLAZA 5.0)

Genes assigned to this bin (1):
- Zosma03g14570

MapMan bin: RNA biosynthesis > RNA polymerase II-dependent transcription > transcription co-activation > MEDIATOR complex > head module > component MED18
Identifier: 15.3.4.4.1.5
Parent bin: RNA biosynthesis > RNA polymerase II-dependent transcription > transcription co-activation > MEDIATOR complex > head module
